Organism: Nitrosococcus watsonii C-113. Proteins placed by automatic annotation (unreviewed entries).

Other members. Genes: efp (Nwat_0491, D8KAE1)

Pathway: polypeptide chain elongation (protein biosynthesis) in Nitrosococcus watsonii C-113.
